A KEGG organism pathway
Organism: Actinobacillus equuli subsp. equuli (Prokaryotes > Bacteria > other Gammaproteobacteria > Actinobacillus)
Derived from the reference map by orthology, which does not show that the pathway is active here.

Genes
- ACEE_00255: DNA polymerase III subunit epsilon [K02342; EC 2.7.7.7]
- dnaE (ACEE_06045): DNA polymerase III subunit alpha [K02337; EC 2.7.7.7]
- ACEE_01260: DNA polymerase III subunit gamma/tau [K02343; EC 2.7.7.7]
- ACEE_08775: DNA polymerase III subunit delta' [K02341; EC 2.7.7.7]
- ACEE_05315: DNA polymerase III subunit delta [K02340; EC 2.7.7.7]
- ACEE_11340: DNA polymerase III subunit psi [K02344; EC 2.7.7.7]
- ACEE_10750: DNA polymerase III subunit chi [K02339; EC 2.7.7.7]
- ACEE_00010: DNA polymerase III subunit beta [K02338; EC 2.7.7.7]
- ACEE_04720: DNA helicase [K02314; EC 5.6.2.3]
- ACEE_03485: DNA helicase [K02314; EC 5.6.2.3]
- dnaG (ACEE_10870): DNA primase [K02316; EC 2.7.7.101]
- ACEE_04625: single-stranded DNA-binding protein [K03111]
- ACEE_04755: single-stranded DNA-binding protein [K03111]
- ACEE_02860: single-stranded DNA-binding protein [K03111]
- ACEE_02470: ribonuclease H [K03469; EC 3.1.26.4]
- rnhB (ACEE_06695): ribonuclease HII [K03470; EC 3.1.26.4]
- ACEE_04605: DNA polymerase I [K02335; EC 2.7.7.7]
- ligA (ACEE_00115): NAD-dependent DNA ligase LigA [K01972; EC 6.5.1.2]

This pathway is DNA replication - Actinobacillus equuli subsp. equuli.
KEGG pathway aeu03030
Class: Genetic Information Processing > Replication and repair

A complex network of interacting proteins and enzymes is required for DNA replication. Generally, DNA replication follows a multistep enzymatic pathway. At the DNA replication fork, a DNA helicase (DnaB or MCM complex) precedes the DNA synthetic machinery and unwinds the duplex parental DNA in cooperation with the SSB or RPA. On the leading strand, replication occurs continuously in a 5 to 3 direction, whereas on the lagging strand, DNA replication occurs discontinuously by synthesis and joining of short Okazaki fragments. In prokaryotes, the leading strand replication apparatus consists of a DNA polymerase (pol III core), a sliding clamp (beta), and a clamp loader (gamma delta complex). The DNA primase (DnaG) is needed to form RNA primers. Normally, during replication of the lagging-strand DNA template, an RNA primer is removed either by an RNase H or by the 5 to 3 exonuclease activity of DNA pol I, and the DNA ligase joins the Okazaki fragments. In eukaryotes, three DNA polymerases (alpha, delta, and epsilon) have been identified. DNA primase forms a permanent complex with DNA polymerase alpha. PCNA and RFC function as a clamp and a clamp loader. FEN 1 and RNase H1 remove the RNA from the Okazaki fragments and DNA ligase I joins the DNA.
